Arginine biosynthesis in Halanaeroarchaeum sulfurireducens HSR2

Genome GCF_001011115.1 (Euryarchaeota); 11 of 12 orthologous groups present.

- ArgA, N-acetylglutamate synthase (COG1246; EC 2.3.1.1): HLASF_RS03665 (WP_050048034.1, 188 aa)
  L-glutamate + acetyl-CoA = N-acetyl-L-glutamate + CoA + H(+)
- ArgB, N-acetylglutamate kinase (COG0548; EC 2.7.2.8): HLASF_RS10405 (WP_050049250.1, 271 aa)
  N-acetyl-L-glutamate + ATP = N-acetyl-L-glutamyl 5-phosphate + ADP
- ArgC, N-acetyl-gamma-glutamylphosphate reductase (COG0002; EC 1.2.1.38): HLASF_RS10400 (WP_050049249.1, 358 aa)
  N-acetyl-L-glutamate 5-semialdehyde + phosphate + NADP(+) = N-acetyl-L-glutamyl 5-phosphate + NADPH + H(+)
- ArgD, Acetylornithine aminotransferase (COG0160; EC 2.6.1.11): HLASF_RS06755 (WP_050048594.1, 449 aa)
  N(2)-acetyl-L-ornithine + 2-oxoglutarate = N-acetyl-L-glutamate 5-semialdehyde + L-glutamate
- ArgD, Acetylornithine aminotransferase (COG4992; EC 2.6.1.11;EC 2.6.1.17): HLASF_RS10410 (WP_050049251.1, 373 aa)
  N(2)-acetyl-L-ornithine + 2-oxoglutarate = N-acetyl-L-glutamate 5-semialdehyde + L-glutamate; N-succinyl-(2S,6S)-2,6-diaminopimelate + 2-oxoglutarate = (S)-2-succinylamino-6-oxoheptanedioate + L-glutamate
- ArgE, Acetylornithine deacetylase (COG0624; EC 3.5.1.16): HLASF_RS01875 (WP_050047714.1, 360 aa), HLASF_RS03480 (WP_050048000.1, 356 aa), HLASF_RS10415 (WP_050049252.1, 341 aa)
  N(2)-acetyl-L-ornithine + H2O = L-ornithine + acetate
- CarA, Carbamoylphosphate synthase small subunit (COG0505; EC 6.3.5.5): HLASF_RS09125 (WP_050049022.1, 356 aa)
  hydrogencarbonate + L-glutamine + 2 ATP + H2O = carbamoyl phosphate + L-glutamate + 2 ADP + phosphate + 2 H(+)
- CarB, Carbamoylphosphate synthase large subunit (COG0458; EC 6.3.5.5): HLASF_RS09110 (WP_050049019.1, 1090 aa)
  hydrogencarbonate + L-glutamine + 2 ATP + H2O = carbamoyl phosphate + L-glutamate + 2 ADP + phosphate + 2 H(+)
- ArgF, Ornithine carbamoyltransferase (COG0078; EC 2.1.3.3): HLASF_RS03880 (WP_050048074.1, 292 aa)
  carbamoyl phosphate + L-ornithine = L-citrulline + phosphate + H(+)
- ArgG, Argininosuccinate synthase (COG0137; EC 6.3.4.5): HLASF_RS10380 (WP_050049246.1, 411 aa)
  L-citrulline + L-aspartate + ATP = 2-(N(omega)-L-arginino)succinate + AMP + diphosphate + H(+)
- ArgH, Argininosuccinate lyase (COG0165; EC 4.3.2.1): HLASF_RS10385 (WP_050049247.1, 489 aa)
  2-(N(omega)-L-arginino)succinate = fumarate + L-arginine
Not found in this genome: ArgJ (COG1364)
